# Carbon fixation pathways in prokaryotes - Streptococcus pyogenes MGAS5005 (serotype M1)
KEGG pathway spz00720
Organism: Streptococcus pyogenes MGAS5005 (serotype M1) (Prokaryotes > Bacteria > Bacilli > Streptococcus)
Derived from the reference map by orthology, which does not show that the pathway is active here.
Class: Metabolism > Energy metabolism

Phosphate acetyltransferase-acetate kinase pathway, acetyl-CoA => acetate (module M00579, complete in this genome):
Step 1: Acetyl-CoA <=> Acetyl phosphate. Acetyl-CoA + Orthophosphate <=> CoA + Acetyl phosphate (R00230, EC 2.3.1.8). Catalysed by phosphate acetyltransferase: M5005_Spy0851.
Step 2: Acetyl phosphate <=> Acetate. ATP + Acetate <=> ADP + Acetyl phosphate (R00315, EC 2.7.2.1). Catalysed by acetate kinase: ackA (M5005_Spy0094).

Further reactions:
Acetyl-CoA => Malonyl-CoA. ATP + Acetyl-CoA + HCO3- <=> ADP + Orthophosphate + Malonyl-CoA (R00742, EC 6.4.1.2). Catalysed by acetyl-CoA carboxylase, biotin carboxylase subunit: accC (M5005_Spy1486); acetyl-CoA carboxylase carboxyl transferase subunit alpha: accD (M5005_Spy1484); acetyl-CoA carboxylase carboxyl transferase subunit beta: accA (M5005_Spy1485); acetyl-CoA carboxylase biotin carboxyl carrier protein: accB (M5005_Spy1488).
Acetoacetyl-CoA => Acetyl-CoA. 2 Acetyl-CoA <=> CoA + Acetoacetyl-CoA (R00238, EC 2.3.1.9). Catalysed by acetyl-CoA C-acetyltransferase: M5005_Spy0119, M5005_Spy0432, atoB (M5005_Spy1344).
Phosphoenolpyruvate => Oxaloacetate. Orthophosphate + Oxaloacetate <=> H2O + Phosphoenolpyruvate + CO2 (R00345, EC 4.1.1.31). Catalysed by phosphoenolpyruvate carboxylase: ppc (M5005_Spy0505).
Formate + Tetrahydrofolate => 10-Formyltetrahydrofolate. Tetrahydrofolate + Formate + ATP <=> ADP + Orthophosphate + 10-Formyltetrahydrofolate (R00943, EC 6.3.4.3). Catalysed by formate--tetrahydrofolate ligase: fhs.1 (M5005_Spy0927), fhs.2 (M5005_Spy1774).
10-Formyltetrahydrofolate => 5,10-Methenyltetrahydrofolate. 5,10-Methenyltetrahydrofolate + H2O <=> 10-Formyltetrahydrofolate + H+ (R01655, EC 3.5.4.9). Catalysed by methylenetetrahydrofolate dehydrogenase (NADP+) / methenyltetrahydrofolate cyclohydrolase: folD (M5005_Spy1234); methenyltetrahydrofolate cyclohydrolase: M5005_Spy1773.
5,10-Methenyltetrahydrofolate => 5,10-Methylenetetrahydrofolate. 5,10-Methylenetetrahydrofolate + NADP+ <=> 5,10-Methenyltetrahydrofolate + NADPH (R01220, EC 1.5.1.5). Catalysed by methylenetetrahydrofolate dehydrogenase (NADP+) / methenyltetrahydrofolate cyclohydrolase: folD.

Modules complete in this genome:
Phosphate acetyltransferase-acetate kinase pathway, acetyl-CoA => acetate (M00579)
